Xylene degradation - Leptospira kobayashii
KEGG pathway lkb00622
Organism: Leptospira kobayashii (Prokaryotes > Bacteria > Spirochaetota > Leptospira)
Projected from a reference pathway through KEGG orthologs, so not all of it need apply to this organism.
Class: Metabolism > Xenobiotics biodegradation and metabolism

Reactions
* 4-Methylcatechol => 2-Hydroxy-5-methyl-cis,cis-muconic semialdehyde. 4-Methylcatechol + Oxygen <=> 2-Hydroxy-5-methyl-cis,cis-muconic semialdehyde (R05295, EC 1.13.11.2). Catalysed by catechol 2,3-dioxygenase: LPTSP3_g24570.
* 2,3-Dihydroxytoluene => 2-Hydroxy-6-keto-2,4-heptadienoate. 2,3-Dihydroxytoluene + Oxygen <=> 2-Hydroxy-6-keto-2,4-heptadienoate (R04089, EC 1.13.11.2). Catalysed by catechol 2,3-dioxygenase: LPTSP3_g24570.
